IMP biosynthesis via de novo pathway in Lactobacillus kalixensis DSM 16043

Class: Purine metabolism. Proteins placed by automatic annotation (unreviewed entries).

Sub-pathway: 5-amino-1-(5-phospho-D-ribosyl)imidazole from N(2)-formyl-N(1)-(5-phospho-D-ribosyl)glycinamide
Step 1 of 2: phosphoribosylformylglycinamidine synthase (EC 6.3.5.3). Genes: purL (FC46_GL001766, A0A0R1UBI8), purS (FC46_GL001768, A0A0R1UBK5)
  N(2)-formyl-N(1)-(5-phospho-beta-D-ribosyl)glycinamide + L-glutamine + ATP + H2O = 2-formamido-N(1)-(5-O-phospho-beta-D-ribosyl)acetamidine + L-glutamate + ADP + phosphate + H(+) [RHEA:17129]
Step 1 of 2: phosphoribosylformylglycinamidine synthase (EC 6.3.5.3); glutaminase (EC 3.5.1.2). Genes: purQ (FC46_GL001767, A0A0R1UI19)
  N(2)-formyl-N(1)-(5-phospho-beta-D-ribosyl)glycinamide + L-glutamine + ATP + H2O = 2-formamido-N(1)-(5-O-phospho-beta-D-ribosyl)acetamidine + L-glutamate + ADP + phosphate + H(+) [RHEA:17129]
  L-glutamine + H2O = L-glutamate + NH4(+) [RHEA:15889]
Step 2 of 2: phosphoribosylformylglycinamidine cyclo-ligase (EC 6.3.3.1). Genes: purM (FC46_GL001764, A0A0R1UIR3)
  2-formamido-N(1)-(5-O-phospho-beta-D-ribosyl)acetamidine + ATP = 5-amino-1-(5-phospho-beta-D-ribosyl)imidazole + ADP + phosphate + H(+) [RHEA:23032]

Sub-pathway: 5-amino-1-(5-phospho-D-ribosyl)imidazole-4-carboxylate from 5-amino-1-(5-phospho-D-ribosyl)imidazole (N5-CAIR route)
Step 1 of 2: 5-(carboxyamino)imidazole ribonucleotide synthase (EC 6.3.4.18). Genes: purK (FC46_GL001770, A0A0R1UMD4)
  5-amino-1-(5-phospho-beta-D-ribosyl)imidazole + hydrogencarbonate + ATP = 5-carboxyamino-1-(5-phospho-D-ribosyl)imidazole + ADP + phosphate + 2 H(+) [RHEA:19317]
Step 2 of 2: 5-(carboxyamino)imidazole ribonucleotide mutase (EC 5.4.99.18). Genes: purE (FC46_GL001771, A0A0R1UBJ9)
  5-carboxyamino-1-(5-phospho-D-ribosyl)imidazole + H(+) = 5-amino-1-(5-phospho-D-ribosyl)imidazole-4-carboxylate [RHEA:13193]

Sub-pathway: 5-amino-1-(5-phospho-D-ribosyl)imidazole-4-carboxamide from 5-amino-1-(5-phospho-D-ribosyl)imidazole-4-carboxylate
Step 1 of 2: phosphoribosylaminoimidazolesuccinocarboxamide synthase (EC 6.3.2.6). Genes: purC (FC46_GL001769, A0A0R1UHD2)
  5-amino-1-(5-phospho-D-ribosyl)imidazole-4-carboxylate + L-aspartate + ATP = (2S)-2-[5-amino-1-(5-phospho-beta-D-ribosyl)imidazole-4-carboxamido]succinate + ADP + phosphate + 2 H(+) [RHEA:22628]
Step 2 of 2: adenylosuccinate lyase (EC 4.3.2.2). Genes: FC46_GL001151 (A0A0R1UES4)
  (2S)-2-[5-amino-1-(5-phospho-beta-D-ribosyl)imidazole-4-carboxamido]succinate = 5-amino-1-(5-phospho-beta-D-ribosyl)imidazole-4-carboxamide + fumarate [RHEA:23920]
  N(6)-(1,2-dicarboxyethyl)-AMP = fumarate + AMP [RHEA:16853]

Sub-pathway: IMP from 5-formamido-1-(5-phospho-D-ribosyl)imidazole-4-carboxamide
Step 1 of 1: IMP cyclohydrolase (EC 3.5.4.10); phosphoribosylaminoimidazolecarboxamide formyltransferase (EC 2.1.2.3); phosphoribosylglycinamide formyltransferase 1 (EC 2.1.2.2). Genes: purH (FC46_GL001763, A0A0R1UD59)
  IMP + H2O = 5-formamido-1-(5-phospho-D-ribosyl)imidazole-4-carboxamide [RHEA:18445]
  (6R)-10-formyltetrahydrofolate + 5-amino-1-(5-phospho-beta-D-ribosyl)imidazole-4-carboxamide = 5-formamido-1-(5-phospho-D-ribosyl)imidazole-4-carboxamide + (6S)-5,6,7,8-tetrahydrofolate [RHEA:22192]
  N(1)-(5-phospho-beta-D-ribosyl)glycinamide + (6R)-10-formyltetrahydrofolate = N(2)-formyl-N(1)-(5-phospho-beta-D-ribosyl)glycinamide + (6S)-5,6,7,8-tetrahydrofolate + H(+) [RHEA:15053]

Sub-pathway: N(1)-(5-phospho-D-ribosyl)glycinamide from 5-phospho-alpha-D-ribose 1-diphosphate
Step 1 of 2: amidophosphoribosyltransferase (EC 2.4.2.14). Genes: purF (FC46_GL001765, A0A0R1UBI1)
  5-phospho-beta-D-ribosylamine + L-glutamate + diphosphate = 5-phospho-alpha-D-ribose 1-diphosphate + L-glutamine + H2O [RHEA:14905]
Step 2 of 2: phosphoribosylamine--glycine ligase (EC 6.3.4.13). Genes: purD (FC46_GL001762, A0A0R1UHU4)
  5-phospho-beta-D-ribosylamine + glycine + ATP = N(1)-(5-phospho-beta-D-ribosyl)glycinamide + ADP + phosphate + H(+) [RHEA:17453]
